A KEGG organism pathway
Organism: Peterkaempfera podocarpi (Prokaryotes > Bacteria > Actinomycetota > Peterkaempfera)
Genes are placed on KEGG's reference pathway by orthology. The organism may not use every step.
Only part of this genome's gene assignments is listed here.

Reactions:
* 3-Chloro-2-methyldienelactone => 3-Chloro-2-methylmaleylacetate. 3-Chloro-2-methyldienelactone + H2O <=> 3-Chloro-2-methylmaleylacetate (R09220, EC 3.1.1.45). Catalysed by carboxymethylenebutenolidase: AB0761_20255, AB0761_31795.
* 2-Chloro-5-methyl-cis-dienelactone => 2-Chloro-5-methylmaleylacetate. 2-Chloro-5-methyl-cis-dienelactone + H2O <=> 2-Chloro-5-methylmaleylacetate (R09222, EC 3.1.1.45). Catalysed by carboxymethylenebutenolidase: AB0761_20255, AB0761_31795.

This pathway is Toluene degradation - Peterkaempfera podocarpi.
KEGG pathway ppod00623
Class: Metabolism > Xenobiotics biodegradation and metabolism
